A KEGG organism pathway
Organism: Colletotrichum destructivum (Eukaryotes > Fungi > Ascomycetes > Sordariomycetes)
Projected from a reference pathway through KEGG orthologs, so not all of it need apply to this organism.

[Reaction sequence 1]
(1) Pyruvate => (S)-2-Acetolactate. (S)-2-Acetolactate + CO2 <=> 2 Pyruvate (R00226, EC 2.2.1.6). Catalysed by acetolactate synthase I/II/III large subunit: CDEST_09719 (87946222); acetolactate synthase I/III small subunit: CDEST_06694 (87943197).
(2) (S)-2-Acetolactate <=> 3-Hydroxy-3-methyl-2-oxobutanoic acid (R05071, EC 1.1.1.86). Catalysed by ketol-acid reductoisomerase: CDEST_13959 (87950459).
(3) 3-Hydroxy-3-methyl-2-oxobutanoic acid <=> (R)-2,3-Dihydroxy-3-methylbutanoate. (R)-2,3-Dihydroxy-3-methylbutanoate + NADP+ <=> 3-Hydroxy-3-methyl-2-oxobutanoic acid + NADPH + H+ (R04440, EC 1.1.1.86). Catalysed by ketol-acid reductoisomerase: CDEST_13959.
* Alternative to steps 2-3: (S)-2-Acetolactate => (R)-2,3-Dihydroxy-3-methylbutanoate. (R)-2,3-Dihydroxy-3-methylbutanoate + NADP+ <=> (S)-2-Acetolactate + NADPH + H+ (R04439, EC 1.1.1.86). Catalysed by ketol-acid reductoisomerase: CDEST_13959.
(4) (R)-2,3-Dihydroxy-3-methylbutanoate => 3-Methyl-2-oxobutanoic acid. (R)-2,3-Dihydroxy-3-methylbutanoate <=> 3-Methyl-2-oxobutanoic acid + H2O (R04441, EC 4.2.1.9). Catalysed by dihydroxy-acid dehydratase: CDEST_00049 (87936552), CDEST_14833 (87951333).
(5) 3-Methyl-2-oxobutanoic acid => L-Valine. L-Valine + 2-Oxoglutarate <=> 3-Methyl-2-oxobutanoic acid + L-Glutamate (R01214, EC 2.6.1.42). Catalysed by branched-chain amino acid aminotransferase: CDEST_09393 (87945896), CDEST_11152 (87947652), CDEST_13192 (87949692), CDEST_14223 (87950723), CDEST_14343 (87950843).
(6) New starting compound: 2-Oxobutanoate => (S)-2-Aceto-2-hydroxybutanoate. Pyruvate + 2-Oxobutanoate <=> (S)-2-Aceto-2-hydroxybutanoate + CO2 (R08648, EC 2.2.1.6). Catalysed by acetolactate synthase I/II/III large subunit: CDEST_09719; acetolactate synthase I/III small subunit: CDEST_06694.
(7) (S)-2-Aceto-2-hydroxybutanoate <=> (R)-3-Hydroxy-3-methyl-2-oxopentanoate (R05069, EC 1.1.1.86). Catalysed by ketol-acid reductoisomerase: CDEST_13959.
(8) (R)-3-Hydroxy-3-methyl-2-oxopentanoate <=> (R)-2,3-Dihydroxy-3-methylpentanoate. (R)-2,3-Dihydroxy-3-methylpentanoate + NADP+ <=> (R)-3-Hydroxy-3-methyl-2-oxopentanoate + NADPH + H+ (R05068, EC 1.1.1.86). Catalysed by ketol-acid reductoisomerase: CDEST_13959.
(9) (R)-2,3-Dihydroxy-3-methylpentanoate => (S)-3-Methyl-2-oxopentanoic acid. (R)-2,3-Dihydroxy-3-methylpentanoate <=> (S)-3-Methyl-2-oxopentanoic acid + H2O (R05070, EC 4.2.1.9). Catalysed by dihydroxy-acid dehydratase: CDEST_00049, CDEST_14833.
(10) (S)-3-Methyl-2-oxopentanoic acid => L-Isoleucine. L-Isoleucine + 2-Oxoglutarate <=> (S)-3-Methyl-2-oxopentanoic acid + L-Glutamate (R02199, EC 2.6.1.42). Catalysed by branched-chain amino acid aminotransferase: CDEST_09393, CDEST_11152, CDEST_13192, CDEST_14223, CDEST_14343.

[Reaction sequence 2]
(1) 3-Methyl-2-oxobutanoic acid + Acetyl-CoA => alpha-Isopropylmalate. alpha-Isopropylmalate + CoA <=> Acetyl-CoA + 3-Methyl-2-oxobutanoic acid + H2O (R01213, EC 2.3.3.13). Catalysed by 2-isopropylmalate synthase: CDEST_03462 (87939965), CDEST_14224 (87950724).
(2) alpha-Isopropylmalate <=> (2R,3S)-3-Isopropylmalate. alpha-Isopropylmalate <=> 2-Isopropylmaleate + H2O (R03968, EC 4.2.1.33). Catalysed by 3-isopropylmalate dehydratase: CDEST_08582 (87945085). Then: (2R,3S)-3-Isopropylmalate <=> 2-Isopropylmaleate + H2O (R04001, EC 4.2.1.33). Catalysed by 3-isopropylmalate dehydratase: CDEST_08582.
(3) (2R,3S)-3-Isopropylmalate => 4-Methyl-2-oxopentanoate. (2R,3S)-3-Isopropylmalate + NAD+ <=> (2S)-2-Isopropyl-3-oxosuccinate + NADH + H+ (R04426, EC 1.1.1.85). Catalysed by 3-isopropylmalate dehydrogenase: CDEST_00981 (87937484), CDEST_14226 (87950726). Then: 4-Methyl-2-oxopentanoate + CO2 <=> (2S)-2-Isopropyl-3-oxosuccinate (R01652). Non-enzymatic.

[Further reactions]
* L-Threonine => 2-Oxobutanoate. L-Threonine <=> 2-Oxobutanoate + Ammonia (R00996, EC 4.3.1.19). Catalysed by threonine dehydratase: CDEST_12689 (87949189), CDEST_13977 (87950477); L-serine/L-threonine ammonia-lyase: CDEST_04561 (87941064).
* D-erythro-3-Methylmalate => 2-Oxobutanoate. 2-Oxobutanoate + CO2 + NADH + H+ <=> D-erythro-3-Methylmalate + NAD+ (R00994, EC 1.1.1.85). Catalysed by 3-isopropylmalate dehydrogenase: CDEST_00981, CDEST_14226.
* L-Leucine <=> 4-Methyl-2-oxopentanoate. L-Leucine + 2-Oxoglutarate <=> 4-Methyl-2-oxopentanoate + L-Glutamate (R01090, EC 2.6.1.42). Catalysed by branched-chain amino acid aminotransferase: CDEST_09393, CDEST_11152, CDEST_13192, CDEST_14223, CDEST_14343.

The pathway described above: Valine, leucine and isoleucine biosynthesis - Colletotrichum destructivum
KEGG pathway cdet00290
Class: Metabolism > Amino acid metabolism

[Modules complete in this genome]
* Valine/isoleucine biosynthesis, pyruvate => valine / 2-oxobutanoate => isoleucine (M00019)
* Isoleucine biosynthesis, threonine => 2-oxobutanoate => isoleucine (M00570)
* Leucine biosynthesis, 2-oxoisovalerate => 2-oxoisocaproate (M00432)
